A KEGG organism pathway
Organism: Janibacter zhaoxuefangae G56
Genes are placed on KEGG's reference pathway by orthology. The organism may not use every step.
Only part of this genome's gene assignments is listed here.

## Reactions
- Acetate <=> Acetyl-CoA. ATP + Acetate + CoA <=> AMP + Diphosphate + Acetyl-CoA (R00235, EC 6.2.1.1). Catalysed by acetyl-CoA synthetase: acs (ACQBAS_01550).

The pathway described above: Methane metabolism - Janibacter zhaoxuefangae G56
KEGG pathway jza00680
Class: Metabolism > Energy metabolism
